Organism: Phytophthora palmivora. Proteins placed by automatic annotation (unreviewed entries).

Sub-pathway: L-isoleucine from 2-oxobutanoate
Step 1 of 4: acetolactate synthase (EC 2.2.1.6). Genes: PHPALM_31789 (A0A2P4X1Q3)
  2 pyruvate + H(+) = (2S)-2-acetolactate + CO2 [RHEA:25249]
Step 3 of 4: dihydroxy-acid dehydratase (EC 4.2.1.9). Genes: PHPALM_29471 (A0A2P4X7G6)
  (2R)-2,3-dihydroxy-3-methylbutanoate = 3-methyl-2-oxobutanoate + H2O [RHEA:24809]
  (2R,3R)-2,3-dihydroxy-3-methylpentanoate = (S)-3-methyl-2-oxopentanoate + H2O [RHEA:27694]

Not placed at a step:
Other members. Genes: PHPALM_20987 (A0A2P4XDF2), PHPALM_6410 (A0A2P4YEX5), PHPALM_4589 (A0A2P4YJM5)

Pathway: L-isoleucine biosynthesis (amino-acid biosynthesis) in Phytophthora palmivora.
